A KEGG organism pathway
Organism: Limnobaculum parvum (Prokaryotes > Bacteria > Enterobacteria > Limnobaculum)
The steps and any description are KEGG's general ones. This genome's genes are matched to them by orthology.

[Reactions]
5-Fluoromuconolactone => 2-Maleylacetate. 5-Fluoromuconolactone + H2O <=> 2-Maleylacetate + Hydrofluoric acid (R08120, EC 3.1.1.45). Catalysed by carboxymethylenebutenolidase: HYN51_03820.
4-Fluoromuconolactone => 2-Maleylacetate. 4-Fluoromuconolactone + H2O <=> 2-Maleylacetate + Hydrofluoric acid (R08121, EC 3.1.1.45). Catalysed by carboxymethylenebutenolidase: HYN51_03820.

This pathway is Fluorobenzoate degradation - Limnobaculum parvum.
KEGG pathway lpv00364
Class: Metabolism > Xenobiotics biodegradation and metabolism
